Pathway: Phenylalanine metabolism - Mercurialis annua (annual mercury)
KEGG pathway mean00360
Organism: Mercurialis annua (annual mercury) (Eukaryotes > Plants > Eudicots > Spurge family)
Derived from the reference map by orthology, which does not show that the pathway is active here.
Only part of this genome's gene assignments is listed here.
Class: Metabolism > Amino acid metabolism

## Reactions
  5-Carboxy-2-pentenoyl-CoA => (3S)-3-Hydroxyadipyl-CoA. 5-Carboxy-2-pentenoyl-CoA + H2O <=> (3S)-3-Hydroxyadipyl-CoA (R06942, EC 4.2.1.17). Catalysed by enoyl-CoA hydratase: 126670736.
  (3S)-3-Hydroxyadipyl-CoA => 3-Oxoadipyl-CoA. (3S)-3-Hydroxyadipyl-CoA + NAD+ <=> 3-Oxoadipyl-CoA + NADH + H+ (R06941, EC 1.1.1.157). Catalysed by 3-hydroxybutyryl-CoA dehydrogenase: 126670796.
  Phenyllactate <=> Phenylpyruvate. Phenyllactate + NAD+ <=> Phenylpyruvate + NADH + H+ (R01370, EC 1.1.1.237). Catalysed by hydroxyphenylpyruvate reductase: 126679816, 126683219.
  Phenylpyruvate <=> L-Phenylalanine. L-Phenylalanine + 2-Oxoglutarate <=> Phenylpyruvate + L-Glutamate (R00694, EC 2.6.1.1, 2.6.1.5, 2.6.1.9). Catalysed by aspartate aminotransferase, chloroplastic: 126667728; tyrosine aminotransferase: 126655006, 126656123, 126656124, 126656192, 126670685; histidinol-phosphate aminotransferase: 126654009; aspartate aminotransferase, cytoplasmic: 126666053, 126669460; aspartate aminotransferase, mitochondrial: 126664803, 126679040; bifunctional aspartate aminotransferase and glutamate/aspartate-prephenate aminotransferase: 126656522.
  Phenylpyruvate => 2-Hydroxyphenylacetate. Phenylpyruvate + Oxygen <=> 2-Hydroxyphenylacetate + CO2 (R01372, EC 1.13.11.27). Catalysed by 4-hydroxyphenylpyruvate dioxygenase: 126678971.
  Phenylpyruvate <=> 2-Hydroxy-3-phenylpropenoate (R01378, EC 5.3.2.1). Catalysed by phenylpyruvate tautomerase: 126666111, 126667639.
  2-Phenylacetamide => Phenylacetic acid. 2-Phenylacetamide + H2O <=> Phenylacetic acid + Ammonia (R02540, EC 3.5.1.4). Catalysed by amidase: 126673177, 126680214, 126680215, 126680216, 126682172.
  L-Phenylalanine => trans-Cinnamate. L-Phenylalanine <=> trans-Cinnamate + Ammonia (R00697, EC 4.3.1.24). Catalysed by phenylalanine ammonia-lyase: 126660628, 126667577, 126677617.
  L-Phenylalanine => Phenethylamine. L-Phenylalanine <=> Phenethylamine + CO2 (R00699, EC 4.1.1.28). Catalysed by aromatic-L-amino-acid/L-tryptophan decarboxylase: 126656504, 126671377.
  Phenethylamine <=> Phenylacetaldehyde. Phenethylamine + Oxygen + H2O <=> Phenylacetaldehyde + Ammonia + Hydrogen peroxide (R02613, EC 1.4.3.21). Catalysed by primary-amine oxidase: 126655743, 126667470, 126669208, 126669209, 126669453, 126670270, 126670271, 126673365, 126677256, 126679203.
  Phenyllactate <=> Phenylpyruvate. Phenyllactate + NADP+ <=> Phenylpyruvate + NADPH + H+ (R01371, EC 1.1.1.237). Catalysed by hydroxyphenylpyruvate reductase: 126679816, 126683219.
